2650157.13 (emmamglass/ProbioticsAndWomensHealth): Chloroalkane and chloroalkene degradation
Organism: Bacteroides zhangwenhongii
3 reactions and 5 genes.
The model file names no subsystems; reactions are grouped by the subsystem or pathway that their identifiers have in BiGG, VMH, KEGG or MetaCyc, so a group may be only a fragment of its pathway.
Identifiers like fva:FV113G1_32030 are KEGG genes, often of other species, which seem to stand in for this genome's matching genes.

1. Reduced Ferredoxin:Acetylene Oxidoreductase (Atp-Hydrolysing), EC 1.18.6.1
   Ethyne + H2O + ATP + H+ + Reducedferredoxin ⇌ Ethylene + ADP + Phosphate + Oxidizedferredoxin  (cytosol)
   Genes: fva:FV113G1_32030 or cki:Calkr_1798 or geo:Geob_2455

2. Formaldehyde dehydrogenase, EC 1.2.1.46
   Formaldehyde + H2O + NAD ⇌ NADH + Formate + 2 H+  (cytosol)
   Genes: malk:MalAC0309_0109

3. cis-3-Chloro-2-propene-1-ol:NAD+ oxidoreductase, EC 1.1.1.1
   cis-3-Chloro-2-propene-1-ol + NAD ⇌ cis-3-Chloroallyl aldehyde + NADH + H+  (cytosol)
   Genes: bfr:BF1290